Tetrahydrofolate biosynthesis in Blastomonas ursincola

Class: Cofactor biosynthesis. Proteins placed by automatic annotation (unreviewed entries).

Sub-pathway: 5,6,7,8-tetrahydrofolate from 7,8-dihydrofolate
Step 1 of 1: dihydrofolate reductase (EC 1.5.1.3). Genes: FG486_14130 (A0A7V8RFJ2)
  (6S)-5,6,7,8-tetrahydrofolate + NADP(+) = 7,8-dihydrofolate + NADPH + H(+) [RHEA:15009]

Not placed at a step:
Other members. Genes: folK (FG486_14270, A0A7V8RFW8)
